KDO(2)-lipid A biosynthesis in Paraglaciecola hydrolytica

Class: Glycolipid biosynthesis. Proteins placed by automatic annotation (unreviewed entries).

Sub-pathway: KDO(2)-lipid A from CMP-3-deoxy-D-manno-octulosonate and lipid IV(A)
Step 3 of 4: Kdo2-lipid IVA acyltransferase (EC 2.3.1.241). Genes: lpxL (AX660_18590, A0A135ZZK5)
  an alpha-Kdo-(2->4)-alpha-Kdo-(2->6)-lipid IVA + a fatty acyl-[ACP] = an alpha-Kdo-(2->4)-alpha-Kdo-(2->6)-(acyl)-lipid IVA + holo-[ACP] [RHEA:69396]

Not placed at a step:
Other members. Genes: acpP (AX660_11135, A0A136A0L3)
